# Purine metabolism - Bifidobacterium fermentum
KEGG pathway bfk00230
Organism: Bifidobacterium fermentum (Prokaryotes > Bacteria > Actinomycetota > Bifidobacterium)
The steps and any description are KEGG's general ones. This genome's genes are matched to them by orthology.
Class: Metabolism > Nucleotide metabolism

[De novo purine biosynthesis, PRPP + glutamine => IMP (module M00048, partly present)]
1. 5-Phospho-alpha-D-ribose 1-diphosphate + L-Glutamine => 5-Phosphoribosylamine. 5-Phosphoribosylamine + Diphosphate + L-Glutamate <=> L-Glutamine + 5-Phospho-alpha-D-ribose 1-diphosphate + H2O (R01072, EC 2.4.2.14). Catalysed by amidophosphoribosyltransferase: purF (QN062_09795).
2. 5-Phosphoribosylamine => 5'-Phosphoribosylglycinamide. ATP + 5-Phosphoribosylamine + Glycine <=> ADP + Orthophosphate + 5'-Phosphoribosylglycinamide (R04144, EC 6.3.4.13). Catalysed by phosphoribosylamine---glycine ligase: purD (QN062_09785).
3. 5'-Phosphoribosylglycinamide => 5'-Phosphoribosyl-N-formylglycinamide. Formate + ATP + 5'-Phosphoribosylglycinamide <=> ADP + Orthophosphate + 5'-Phosphoribosyl-N-formylglycinamide (R06974, EC 6.3.1.21). Catalysed by phosphoribosylglycinamide formyltransferase 2: purT (QN062_00015).
4. 5'-Phosphoribosyl-N-formylglycinamide => 2-(Formamido)-N1-(5'-phosphoribosyl)acetamidine. Reaction R04463. No gene is listed for this step.
5. 2-(Formamido)-N1-(5'-phosphoribosyl)acetamidine => Aminoimidazole ribotide. ATP + 2-(Formamido)-N1-(5'-phosphoribosyl)acetamidine <=> ADP + Orthophosphate + Aminoimidazole ribotide (R04208, EC 6.3.3.1). Catalysed by phosphoribosylformylglycinamidine cyclo-ligase: purM (QN062_09790).
6. Aminoimidazole ribotide => 5-Carboxyamino-1-(5-phospho-D-ribosyl)imidazole. ATP + Aminoimidazole ribotide + HCO3- <=> ADP + Orthophosphate + 5-Carboxyamino-1-(5-phospho-D-ribosyl)imidazole (R07404, EC 6.3.4.18). Catalysed by 5-(carboxyamino)imidazole ribonucleotide synthase: purK (QN062_09750).
7. 5-Carboxyamino-1-(5-phospho-D-ribosyl)imidazole <=> 1-(5-Phospho-D-ribosyl)-5-amino-4-imidazolecarboxylate (R07405, EC 5.4.99.18). Catalysed by 5-(carboxyamino)imidazole ribonucleotide mutase: purE (QN062_09745).
8. 1-(5-Phospho-D-ribosyl)-5-amino-4-imidazolecarboxylate <=> 1-(5'-Phosphoribosyl)-5-amino-4-(N-succinocarboxamide)-imidazole. ATP + 1-(5-Phospho-D-ribosyl)-5-amino-4-imidazolecarboxylate + L-Aspartate <=> ADP + Orthophosphate + 1-(5'-Phosphoribosyl)-5-amino-4-(N-succinocarboxamide)-imidazole (R04591, EC 6.3.2.6). Catalysed by phosphoribosylaminoimidazole-succinocarboxamide synthase: QN062_00010.
9. 1-(5'-Phosphoribosyl)-5-amino-4-(N-succinocarboxamide)-imidazole <=> 1-(5'-Phosphoribosyl)-5-amino-4-imidazolecarboxamide. 1-(5'-Phosphoribosyl)-5-amino-4-(N-succinocarboxamide)-imidazole <=> Fumarate + 1-(5'-Phosphoribosyl)-5-amino-4-imidazolecarboxamide (R04559, EC 4.3.2.2). Catalysed by adenylosuccinate lyase: purB (QN062_03025).
10. 1-(5'-Phosphoribosyl)-5-amino-4-imidazolecarboxamide => 1-(5'-Phosphoribosyl)-5-formamido-4-imidazolecarboxamide. 10-Formyltetrahydrofolate + 1-(5'-Phosphoribosyl)-5-amino-4-imidazolecarboxamide <=> Tetrahydrofolate + 1-(5'-Phosphoribosyl)-5-formamido-4-imidazolecarboxamide (R04560, EC 2.1.2.3). Catalysed by phosphoribosylaminoimidazolecarboxamide formyltransferase / IMP cyclohydrolase: purH (QN062_02545).
11. 1-(5'-Phosphoribosyl)-5-formamido-4-imidazolecarboxamide <=> IMP. IMP + H2O <=> 1-(5'-Phosphoribosyl)-5-formamido-4-imidazolecarboxamide (R01127, EC 3.5.4.10). Catalysed by phosphoribosylaminoimidazolecarboxamide formyltransferase / IMP cyclohydrolase: purH.

[Guanine ribonucleotide biosynthesis, IMP => GDP,GTP (module M00050, partly present)]
1. IMP => Xanthosine 5'-phosphate. IMP + NAD+ + H2O <=> Xanthosine 5'-phosphate + NADH + H+ (R01130, EC 1.1.1.205). Catalysed by IMP dehydrogenase: QN062_01765, guaB (QN062_09360).
2. Xanthosine 5'-phosphate => GMP. ATP + Xanthosine 5'-phosphate + Ammonia <=> AMP + Diphosphate + GMP (R01230, EC 6.3.5.2). Catalysed by GMP synthase (glutamine-hydrolysing): guaA (QN062_02460). Alternatively: ATP + Xanthosine 5'-phosphate + L-Glutamine + H2O <=> AMP + Diphosphate + GMP + L-Glutamate (R01231, EC 6.3.5.2). Catalysed by GMP synthase (glutamine-hydrolysing): guaA.
3. GMP <=> GDP. ATP + GMP <=> ADP + GDP (R00332, EC 2.7.4.8). Catalysed by guanylate kinase: gmk (QN062_00135).
4. GDP <=> GTP. Reaction R00330. No gene is listed for this step.

[Adenine ribonucleotide degradation, AMP => Urate (module M00958, partly present)]
1. AMP => IMP. Reaction R00181. No gene is listed for this step.
2. IMP => Inosine. IMP + H2O <=> Inosine + Orthophosphate (R01126, EC 3.1.3.5). Catalysed by 5'-nucleotidase: QN062_00595.
3. From the substrate of step 1: AMP => Adenosine. AMP + H2O <=> Adenosine + Orthophosphate (R00183, EC 3.1.3.5). Catalysed by 5'-nucleotidase: QN062_00595.
4. Adenosine => Inosine. Adenosine + H2O <=> Inosine + Ammonia (R01560, EC 3.5.4.4). Catalysed by purine-nucleoside/S-methyl-5'-thioadenosine phosphorylase / adenosine deaminase: QN062_04975.
5. Inosine <=> Hypoxanthine. Inosine + Orthophosphate <=> Hypoxanthine + alpha-D-Ribose 1-phosphate (R01863, EC 2.4.2.1). Catalysed by purine-nucleoside/S-methyl-5'-thioadenosine phosphorylase / adenosine deaminase: QN062_04975.
6. Hypoxanthine => Xanthine. Reaction R01768 or R01769. No gene is listed for this step.
7. Xanthine => Urate. Reaction R02103 or R02107. No gene is listed for this step.

[Adenine ribonucleotide biosynthesis, IMP => ADP,ATP (module M00049, partly present)]
1. IMP => N6-(1,2-Dicarboxyethyl)-AMP. GTP + IMP + L-Aspartate <=> GDP + Orthophosphate + N6-(1,2-Dicarboxyethyl)-AMP (R01135, EC 6.3.4.4). Catalysed by adenylosuccinate synthase: QN062_07055.
2. N6-(1,2-Dicarboxyethyl)-AMP => AMP. N6-(1,2-Dicarboxyethyl)-AMP <=> Fumarate + AMP (R01083, EC 4.3.2.2). Catalysed by adenylosuccinate lyase: purB.
3. AMP <=> ADP. ATP + AMP <=> 2 ADP (R00127, EC 2.7.4.3). Catalysed by adenylate kinase: QN062_08290.
4. ADP <=> ATP. Reaction R00331. No gene is listed for this step.

[Guanine ribonucleotide degradation, GMP => Urate (module M00959, partly present)]
1. GMP => Guanosine. GMP + H2O <=> Guanosine + Orthophosphate (R01227, EC 3.1.3.5). Catalysed by 5'-nucleotidase: QN062_00595.
2. Guanosine <=> Guanine. Guanosine + Orthophosphate <=> Guanine + alpha-D-Ribose 1-phosphate (R02147, EC 2.4.2.1). Catalysed by purine-nucleoside/S-methyl-5'-thioadenosine phosphorylase / adenosine deaminase: QN062_04975.
3. Guanine => Xanthine. Reaction R01676. No gene is listed for this step.
4. Xanthine => Urate. Reaction R02103 or R02107. No gene is listed for this step.

[Further reactions]
D-Ribose 5-phosphate => 5-Phospho-alpha-D-ribose 1-diphosphate. ATP + D-Ribose 5-phosphate <=> AMP + 5-Phospho-alpha-D-ribose 1-diphosphate (R01049, EC 2.7.6.1). Catalysed by ribose-phosphate pyrophosphokinase: QN062_00585.
1-(5'-Phosphoribosyl)-5-amino-4-imidazolecarboxamide <=> 5-Amino-4-imidazolecarboxyamide. 1-(5'-Phosphoribosyl)-5-amino-4-imidazolecarboxamide + Diphosphate <=> 5-Amino-4-imidazolecarboxyamide + 5-Phospho-alpha-D-ribose 1-diphosphate (R04378, EC 2.4.2.7). Catalysed by adenine phosphoribosyltransferase: QN062_02565.
Adenine => Hypoxanthine. Adenine + H2O <=> Hypoxanthine + Ammonia (R01244, EC 3.5.4.2). Catalysed by adenine deaminase: QN062_05025.
Hypoxanthine => IMP. IMP + Diphosphate <=> Hypoxanthine + 5-Phospho-alpha-D-ribose 1-diphosphate (R01132, EC 2.4.2.8). Catalysed by hypoxanthine phosphoribosyltransferase: hpt (QN062_09240).
dAMP <=> dADP. ATP + dAMP <=> ADP + dADP (R01547, EC 2.7.4.3). Catalysed by adenylate kinase: QN062_08290.
dAMP <=> Deoxyadenosine. dAMP + H2O <=> Deoxyadenosine + Orthophosphate (R02088, EC 3.1.3.5). Catalysed by 5'-nucleotidase: QN062_00595.
AMP <=> Adenine. AMP + Diphosphate <=> Adenine + 5-Phospho-alpha-D-ribose 1-diphosphate (R00190, EC 2.4.2.7). Catalysed by adenine phosphoribosyltransferase: QN062_02565.
Inosine => Hypoxanthine. Inosine + H2O <=> Hypoxanthine + D-Ribose (R01770, EC 3.2.2.2). Catalysed by inosine/uridine nucleosidase: QN062_04685.
Adenosine <=> Adenine. Adenosine + Orthophosphate <=> Adenine + alpha-D-Ribose 1-phosphate (R01561, EC 2.4.2.1). Catalysed by purine-nucleoside/S-methyl-5'-thioadenosine phosphorylase / adenosine deaminase: QN062_04975.
Xanthine => Xanthosine 5'-phosphate. Xanthosine 5'-phosphate + Diphosphate <=> Xanthine + 5-Phospho-alpha-D-ribose 1-diphosphate (R02142, EC 2.4.2.8). Catalysed by hypoxanthine phosphoribosyltransferase: hpt.
Xanthosine 5'-phosphate => Xanthosine. Xanthosine 5'-phosphate + H2O <=> Xanthosine + Orthophosphate (R02719, EC 3.1.3.5). Catalysed by 5'-nucleotidase: QN062_00595.
ADP => P1,P4-Bis(5'-adenosyl)tetraphosphate. ADP + ATP <=> Orthophosphate + P1,P4-Bis(5'-adenosyl)tetraphosphate (R00126, EC 2.7.7.53). Catalysed by ATP adenylyltransferase: QN062_02610.
ADP => dADP. dADP + Thioredoxin disulfide + H2O <=> Thioredoxin + ADP (R02017, EC 1.17.4.1). Catalysed by ribonucleoside-diphosphate reductase alpha chain: nrdE (QN062_03785); ribonucleoside-diphosphate reductase beta chain: nrdF (QN062_03780).
ATP => dATP. ATP + Formate <=> dATP + CO2 + H2O (R11634, EC 1.1.98.6). Catalysed by ribonucleoside-triphosphate reductase (formate): nrdD (QN062_05200).
Guanine => GMP. GMP + Diphosphate <=> Guanine + 5-Phospho-alpha-D-ribose 1-diphosphate (R01229, EC 2.4.2.8). Catalysed by hypoxanthine phosphoribosyltransferase: hpt.
GDP => dGDP. dGDP + Thioredoxin disulfide + H2O <=> GDP + Thioredoxin (R02019, EC 1.17.4.1). Catalysed by ribonucleoside-diphosphate reductase alpha chain: nrdE; ribonucleoside-diphosphate reductase beta chain: nrdF.
dGTP => dGMP. dGTP + H2O <=> dGMP + Diphosphate (R01855, EC 3.6.1.-). Catalysed by XTP/dITP diphosphohydrolase: QN062_07975.
dGMP <=> Deoxyguanosine. dGMP + H2O <=> Deoxyguanosine + Orthophosphate (R01968, EC 3.1.3.5). Catalysed by 5'-nucleotidase: QN062_00595.
dGMP <=> dGDP. ATP + dGMP <=> ADP + dGDP (R02090, EC 2.7.4.8). Catalysed by guanylate kinase: gmk.
N6-Succino-2-amino-2'-deoxyadenylate => dZMP. N6-Succino-2-amino-2'-deoxyadenylate <=> dZMP + Fumarate (R12851, EC 4.3.2.2). Catalysed by adenylosuccinate lyase: purB.
dZMP => dZDP. dZMP + ATP <=> dZDP + ADP (R12852, EC 2.7.4.8). Catalysed by guanylate kinase: gmk.
dGTP => Deoxyguanosine. dGTP + H2O <=> Deoxyguanosine + Triphosphate (R01856, EC 3.1.5.1). Catalysed by dGTPase: QN062_09645.
GTP => Guanosine 3'-diphosphate 5'-triphosphate. ATP + GTP <=> AMP + Guanosine 3'-diphosphate 5'-triphosphate (R00429, EC 2.7.6.5). Catalysed by GTP diphosphokinase / guanosine-3',5'-bis(diphosphate) 3'-diphosphatase: QN062_01355; GTP pyrophosphokinase: QN062_01165.
Guanosine 3'-diphosphate 5'-triphosphate <=> Guanosine 3',5'-bis(diphosphate). Guanosine 3'-diphosphate 5'-triphosphate + H2O <=> Guanosine 3',5'-bis(diphosphate) + Orthophosphate (R03409, EC 3.6.1.11, 3.6.1.40). Catalysed by exopolyphosphatase / guanosine-5'-triphosphate,3'-diphosphate pyrophosphatase: QN062_01425, QN062_03375.
Guanosine 3',5'-bis(diphosphate) <=> GDP. Guanosine 3',5'-bis(diphosphate) + H2O <=> GDP + Diphosphate (R00336, EC 3.1.7.2). Catalysed by GTP diphosphokinase / guanosine-3',5'-bis(diphosphate) 3'-diphosphatase: QN062_01355.
GTP => dGTP. GTP + Formate <=> dGTP + CO2 + H2O (R11633, EC 1.1.98.6). Catalysed by ribonucleoside-triphosphate reductase (formate): nrdD.
ITP => IMP. ITP + H2O <=> IMP + Diphosphate (R00720, EC 3.6.1.66). Catalysed by XTP/dITP diphosphohydrolase: QN062_07975.
alpha-D-Ribose 1-phosphate <=> D-Ribose 5-phosphate (R01057, EC 5.4.2.2). Catalysed by phosphoglucomutase: pgm (QN062_08420).
XTP => Xanthosine 5'-phosphate. XTP + H2O <=> Xanthosine 5'-phosphate + Diphosphate (R02720, EC 3.6.1.66). Catalysed by XTP/dITP diphosphohydrolase: QN062_07975.
dITP => 2'-Deoxyinosine 5'-phosphate. dITP + H2O <=> 2'-Deoxyinosine 5'-phosphate + Diphosphate (R03531, EC 3.6.1.66). Catalysed by XTP/dITP diphosphohydrolase: QN062_07975.
Adenylyl sulfate => P1,P4-Bis(5'-adenosyl)tetraphosphate. Adenylyl sulfate + ATP <=> Sulfate + P1,P4-Bis(5'-adenosyl)tetraphosphate (R01618, EC 2.7.7.53). Catalysed by ATP adenylyltransferase: QN062_02610.

[Modules complete in this genome]
PRPP biosynthesis, ribose-5P => PRPP (M00005)
